KBase model GCF_000213215.1: Transport
Organism: Acidianus hospitalis W1
37 reactions and 18 genes.
The model file names no subsystems; reactions are grouped by the subsystem or pathway that their identifiers have in BiGG, VMH, KEGG or MetaCyc, so a group may be only a fragment of its pathway.

1. Lead (Pb+2) ABC transporter (rxn10344_c0)
   H2O [cytosol] + ATP [cytosol] + Pb [cytosol] → ADP [cytosol] + Phosphate [cytosol] + H+ [cytosol] + Pb [extracellular space]
   Genes: AHOS_RS01320

2. oligopeptide-transporting ATPase (rxn05542_c0), EC 3.6.3.23, 3.A.1.5.-
   H2O [cytosol] + ATP [cytosol] + L-alanylglycine [extracellular space] → ADP [cytosol] + Phosphate [cytosol] + H+ [cytosol] + L-alanylglycine [cytosol]
   Genes: (AHOS_RS00885 and AHOS_RS01760) or AHOS_RS00875 or (AHOS_RS01765 and AHOS_RS00880)

3. Dipeptide transport via ABC system (ala-thr) (rxn05545_c0), EC 3.A.1.5.-
   H2O [cytosol] + ATP [cytosol] + ala-L-Thr-L [extracellular space] → ADP [cytosol] + Phosphate [cytosol] + H+ [cytosol] + ala-L-Thr-L [cytosol]
   Genes: (AHOS_RS00885 and AHOS_RS01760) or AHOS_RS00875 or (AHOS_RS01765 and AHOS_RS00880)

4. phosphate ABC transporter permease protein (rxn11268_c0)
   PPi [cytosol] + H+ [cytosol] → PPi [extracellular space] + H+ [extracellular space]
   Genes: AHOS_RS10945

5. Dipeptide transport via ABC system (ala-glu) (rxn05541_c0), EC 3.A.1.5.-
   H2O [cytosol] + ATP [cytosol] + ala-L-glu-L [extracellular space] → ADP [cytosol] + Phosphate [cytosol] + H+ [cytosol] + ala-L-glu-L [cytosol]
   Genes: (AHOS_RS00885 and AHOS_RS01760) or AHOS_RS00875 or (AHOS_RS01765 and AHOS_RS00880)

6. oligopeptide-transporting ATPase (rxn05539_c0), EC 3.6.3.23, 3.A.1.5.-
   H2O [cytosol] + ATP [cytosol] + Cys-Gly [extracellular space] → ADP [cytosol] + Phosphate [cytosol] + H+ [cytosol] + Cys-Gly [cytosol]
   Genes: (AHOS_RS00885 and AHOS_RS01760) or AHOS_RS00875 or (AHOS_RS01765 and AHOS_RS00880)

7. Ammonia transport via diffusion (rxn05466_c0)
   NH3 [extracellular space] ⇌ NH3 [cytosol]
   Genes: amt [AHOS_RS07600]

8. oligopeptide-transporting ATPase (rxn05535_c0), EC 3.6.3.23, 3.A.1.5.-
   H2O [cytosol] + ATP [cytosol] + Gly-Met [extracellular space] → ADP [cytosol] + Phosphate [cytosol] + H+ [cytosol] + Gly-Met [cytosol]
   Genes: (AHOS_RS00885 and AHOS_RS01760) or AHOS_RS00875 or (AHOS_RS01765 and AHOS_RS00880)

9. cytochrome oxidase bo3 (ubiquinol-8: 2.5 protons) (rxn10113_c0)
   0.5 O2 [cytosol] + 2.5 H+ [cytosol] + Ubiquinol-8 [cytosol] → H2O [cytosol] + 2.5 H+ [extracellular space] + Ubiquinone-8 [cytosol]
   Genes: AHOS_RS11170 or (soxL2 [AHOS_RS08610] and soxC [AHOS_RS08605])

10. oligopeptide-transporting ATPase (rxn05533_c0), EC 3.6.3.23, 3.A.1.5.-
   H2O [cytosol] + ATP [cytosol] + ala-L-asp-L [extracellular space] → ADP [cytosol] + Phosphate [cytosol] + H+ [cytosol] + ala-L-asp-L [cytosol]
   Genes: (AHOS_RS00885 and AHOS_RS01760) or AHOS_RS00875 or (AHOS_RS01765 and AHOS_RS00880)

11. Gly-Phe ABC transporters (rxn12850_c0), EC 3.A.1.5.-
   H2O [cytosol] + ATP [cytosol] + Gly-Phe [extracellular space] → ADP [cytosol] + Phosphate [cytosol] + H+ [cytosol] + Gly-Phe [cytosol]
   Genes: (AHOS_RS00885 and AHOS_RS01760) or AHOS_RS00875 or (AHOS_RS01765 and AHOS_RS00880)

12. Gly-Cys ABC transporters (rxn12848_c0), EC 3.A.1.5.-
   H2O [cytosol] + ATP [cytosol] + Gly-Cys [extracellular space] → ADP [cytosol] + Phosphate [cytosol] + H+ [cytosol] + Gly-Cys [cytosol]
   Genes: (AHOS_RS00885 and AHOS_RS01760) or AHOS_RS00875 or (AHOS_RS01765 and AHOS_RS00880)

13. oligopeptide-transporting ATPase (rxn05547_c0), EC 3.6.3.23, 3.A.1.5.-
   H2O [cytosol] + ATP [cytosol] + Gly-Gln [extracellular space] → ADP [cytosol] + Phosphate [cytosol] + H+ [cytosol] + Gly-Gln [cytosol]
   Genes: (AHOS_RS00885 and AHOS_RS01760) or AHOS_RS00875 or (AHOS_RS01765 and AHOS_RS00880)

14. Mg2+-importing ATPase (rxn10571_c0), EC 3.6.3.2, 7.2.2.m
   H2O [cytosol] + ATP [cytosol] + Mg [extracellular space] → ADP [cytosol] + Phosphate [cytosol] + H+ [cytosol] + Mg [cytosol]

15. Arsenate transporter (rxn05506_c0)
   Arsenate [cytosol] → Arsenate [extracellular space]
   Genes: AHOS_RS02445

16. Inorganic phosphate transporter (rxn05312_c0), EC 2.A.20.-.-
   Phosphate [extracellular space] + H+ [extracellular space] ⇌ Phosphate [cytosol] + H+ [cytosol]
   Genes: AHOS_RS10945

17. Gly-Try ABC transporters (rxn12851_c0), EC 3.A.1.5.-
   H2O [cytosol] + ATP [cytosol] + Gly-Tyr [extracellular space] → ADP [cytosol] + Phosphate [cytosol] + H+ [cytosol] + Gly-Tyr [cytosol]
   Genes: (AHOS_RS00885 and AHOS_RS01760) or AHOS_RS00875 or (AHOS_RS01765 and AHOS_RS00880)

18. chlorideion transport out via diffusion (rxn10473_c0)
   Cl- [cytosol] ⇌ Cl- [extracellular space]
   Genes: AHOS_RS10680

19. oligopeptide-transporting ATPase (rxn05544_c0), EC 3.6.3.23, 3.A.1.5.-
   H2O [cytosol] + ATP [cytosol] + Ala-Leu [extracellular space] → ADP [cytosol] + Phosphate [cytosol] + H+ [cytosol] + Ala-Leu [cytosol]
   Genes: (AHOS_RS00885 and AHOS_RS01760) or AHOS_RS00875 or (AHOS_RS01765 and AHOS_RS00880)

20. glucose/mannose:H+ permease (rxn05225_c0)
   D-Glucose [extracellular space] + H+ [cytosol] + D-Mannose [cytosol] ⇌ D-Glucose [cytosol] + H+ [extracellular space] + D-Mannose [extracellular space]
   Genes: AHOS_RS02225

21. oligopeptide-transporting ATPase (rxn05537_c0), EC 3.6.3.23
   H2O [cytosol] + ATP [cytosol] + gly-asp-L [extracellular space] → ADP [cytosol] + Phosphate [cytosol] + H+ [cytosol] + gly-asp-L [cytosol]
   Genes: (AHOS_RS00885 and AHOS_RS01760) or AHOS_RS00875 or (AHOS_RS01765 and AHOS_RS00880)

22. Dipeptide transport via ABC system (gly-pro-L) (rxn05538_c0), EC 3.A.1.5.-
   H2O [cytosol] + ATP [cytosol] + gly-pro-L [extracellular space] → ADP [cytosol] + Phosphate [cytosol] + H+ [cytosol] + gly-pro-L [cytosol]
   Genes: (AHOS_RS00885 and AHOS_RS01760) or AHOS_RS00875 or (AHOS_RS01765 and AHOS_RS00880)

23. cytochrome-c oxidase (H+/e- = 2) (rxn10043_c0), EC 1.9.3.1
   0.5 O2 [cytosol] + 6 H+ [cytosol] + 2 Cytochrome c2+ [cytosol] ⇌ H2O [cytosol] + 4 H+ [extracellular space] + 2 Cytochrome c3+ [cytosol]
   Genes: AHOS_RS02850 and AHOS_RS00175 and AHOS_RS10585

24. Gly-Leu ABC transporters (rxn12849_c0), EC 3.A.1.5.-
   H2O [cytosol] + ATP [cytosol] + Gly-Leu [extracellular space] → ADP [cytosol] + Phosphate [cytosol] + H+ [cytosol] + Gly-Leu [cytosol]
   Genes: (AHOS_RS00885 and AHOS_RS01760) or AHOS_RS00875 or (AHOS_RS01765 and AHOS_RS00880)

25. O2 transport via diffusion (rxn05468_c0)
   O2 [extracellular space] ⇌ O2 [cytosol]

26. Dipeptide transport via ABC system (gly-glu) (rxn05534_c0)
   H2O [cytosol] + ATP [cytosol] + gly-glu-L [extracellular space] → ADP [cytosol] + Phosphate [cytosol] + H+ [cytosol] + gly-glu-L [cytosol]
   Genes: (AHOS_RS00885 and AHOS_RS01760) or AHOS_RS00875 or (AHOS_RS01765 and AHOS_RS00880)

27. oligopeptide-transporting ATPase (rxn05540_c0), EC 3.6.3.23, 3.A.1.5.-
   H2O [cytosol] + ATP [cytosol] + Ala-Gln [extracellular space] → ADP [cytosol] + Phosphate [cytosol] + H+ [cytosol] + Ala-Gln [cytosol]
   Genes: (AHOS_RS00885 and AHOS_RS01760) or AHOS_RS00875 or (AHOS_RS01765 and AHOS_RS00880)

28. Dipeptide transport via ABC system (met-ala) (rxn05536_c0), EC 3.A.1.5.-
   H2O [cytosol] + ATP [cytosol] + met-L-ala-L [extracellular space] → ADP [cytosol] + Phosphate [cytosol] + H+ [cytosol] + met-L-ala-L [cytosol]
   Genes: (AHOS_RS00885 and AHOS_RS01760) or AHOS_RS00875 or (AHOS_RS01765 and AHOS_RS00880)

29. Dipeptide transport via ABC system (gly-asn) (rxn05546_c0), EC 3.A.1.5.-
   H2O [cytosol] + ATP [cytosol] + gly-asn-L [extracellular space] → ADP [cytosol] + Phosphate [cytosol] + H+ [cytosol] + gly-asn-L [cytosol]
   Genes: (AHOS_RS00885 and AHOS_RS01760) or AHOS_RS00875 or (AHOS_RS01765 and AHOS_RS00880)

30. oligopeptide-transporting ATPase (rxn05543_c0), EC 3.6.3.23, 3.A.1.5.-
   H2O [cytosol] + ATP [cytosol] + Ala-His [extracellular space] → ADP [cytosol] + Phosphate [cytosol] + H+ [cytosol] + Ala-His [cytosol]
   Genes: (AHOS_RS00885 and AHOS_RS01760) or AHOS_RS00875 or (AHOS_RS01765 and AHOS_RS00880)

31. CO2 transporter via diffusion (rxn05467_c0)
   CO2 [extracellular space] ⇌ CO2 [cytosol]

32. cobalt transport in/out via permease (no H+) (rxn10474_c0)
   Co2+ [extracellular space] → Co2+ [cytosol]

33. sulfate transport in via proton symport (rxn05651_c0), EC 2.A.53.-.-
   Sulfate [extracellular space] + H+ [extracellular space] → Sulfate [cytosol] + H+ [cytosol]

34. Copper transport via ABC system (rxn10481_c0)
   H2O [cytosol] + ATP [cytosol] + Cu2+ [extracellular space] → ADP [cytosol] + Phosphate [cytosol] + Cu2+ [cytosol] + H+ [cytosol]
   Genes: AHOS_RS01320

35. Copper-transporting ATPase (rxn05528_c0), EC 3.6.3.-, 3.6.3.4, 3.A.3.-.-
   H2O [cytosol] + ATP [cytosol] + Cu2+ [cytosol] → ADP [cytosol] + Phosphate [cytosol] + Cu2+ [extracellular space] + H+ [cytosol]
   Genes: AHOS_RS01320

36. EX_pro_L_e (rxn10945_c0)
   L-Proline [cytosol] ⇌ L-Proline [extracellular space]
   Genes: AHOS_RS00580

37. L-proline transport in via proton symport (rxn05638_c0)
   H+ [extracellular space] + L-Proline [extracellular space] ⇌ H+ [cytosol] + L-Proline [cytosol]
   Genes: AHOS_RS00580

Genes: AHOS_RS01320, AHOS_RS00885, AHOS_RS01760, AHOS_RS00875, AHOS_RS01765, AHOS_RS00880, AHOS_RS10945, amt, AHOS_RS11170, soxL2, soxC, AHOS_RS02445, AHOS_RS00580, AHOS_RS10680, AHOS_RS02225, AHOS_RS02850, AHOS_RS00175, AHOS_RS10585